A KEGG organism pathway
Organism: Thermoleptolyngbya sichuanensis (Prokaryotes > Bacteria > Cyanobacteriota > Thermoleptolyngbya)
Genes are placed on KEGG's reference pathway by orthology. The organism may not use every step.

[Genes]
secY (HPC62_21395): preprotein translocase subunit SecY [K03076]
secE (HPC62_03885): preprotein translocase subunit SecE [K03073]
secG (HPC62_07595): preprotein translocase subunit SecG [K03075]
secD (HPC62_08980): protein translocase subunit SecD [K03072]
secF (HPC62_08985): protein translocase subunit SecF [K03074]
yidC (HPC62_17945): membrane protein insertase YidC [K03217]
secA (HPC62_20415): preprotein translocase subunit SecA [K03070; EC 7.4.2.8]
ffh (HPC62_03620): signal recognition particle protein [K03106; EC 3.6.5.4]
ffs (HPC62_16235): signal recognition particle sRNA small type [K01983]
ftsY (HPC62_05720): signal recognition particle-docking protein FtsY [K03110]
HPC62_01815: TRC40/GET3/ArsA family transport-energizing ATPase [K01551; EC 7.3.2.7, 7.3.-.-]
HPC62_04820: ArsA family ATPase [K01551; EC 7.3.2.7, 7.3.-.-]
HPC62_08215: TatA/E family twin arginine-targeting protein translocase [K03116]
tatA (HPC62_10685): twin-arginine translocase TatA/TatE family subunit [K03116]
tatC (HPC62_05875): twin-arginine translocase subunit TatC [K03118]
lepB (HPC62_07430): signal peptidase I [K03100; EC 3.4.21.89]
lepB (HPC62_13595): signal peptidase I [K03100; EC 3.4.21.89]
HPC62_14175: lipoprotein signal peptidase [K03101; EC 3.4.23.36]
HPC62_14630: signal peptidase II [K03101; EC 3.4.23.36]

The pathway described above: Protein export - Thermoleptolyngbya sichuanensis
KEGG pathway theu03060
Class: Genetic Information Processing > Folding, sorting and degradation
